# Plin1
Organism: Mus musculus (translated from human by orthology)
Evidence: text mining, prediction, high-throughput screens or automatic expansion of pathway diagrams; not curated as such by hand
Identifier: Q8CGN5
Protein name: Perilipin-1

Text-mined or predicted regulation:
1. Opa1 (Dynamin-like GTPase OPA1, mitochondrial) acts on Plin1 [REACH; PMID 29688805]
2. Rps6ka3 (Ribosomal protein S6 kinase alpha-3) acts on Plin1 [NetworKIN; PMID 17570479]
3. Signalling regulators without a cited paper, each acts on Plin1: Cav1, Ppp1ca, Ppp1cb, Ppp1cc, Prkacb [Reactome]
4. Esr1 (Estrogen receptor) induces transcription of Plin1 [ExTRI; PMID 18243128]
5. Nr1h3 (Oxysterols receptor LXR-alpha) induces transcription of Plin1 [ExTRI; PMID 21030586]
6. Transcription factors without a cited paper, each regulates transcription of Plin1: Cebpa [ARACNe-GTEx, PAZAR, DoRothEA confidence D]; Ctcf, Egr1, Gata2, Gata3, Hnf4a [PAZAR, DoRothEA confidence D]
7. Phosphorylation at Ser81 by Rps6ka3 [KEA; PMID 17570479]; Ppp1cc [Reactome]; Ppp1cb [Reactome]; Ppp1ca [Reactome]; Cav1 [Reactome]; Prkacb [Reactome]
8. Phosphorylation at Ser492 by Opa1 [REACH; PMID 29688805]
9. Phosphorylation at Ser517 by Opa1 [REACH; PMID 29688805]